Clusters of the STRING functional association network
Organism: Zea mays

Mixed, incl. Cortical actin cytoskeleton, and Glucomannan 4-beta-mannosyltransferase activity: LOC103638058, A0A1D6DYZ7, A0A1D6E3T8, A0A1D6E8P3, A0A1D6EHP0, A0A1D6ELQ2, A0A1D6F098, A0A1D6FK99, A0A1D6FSP4, LOC100384768, A0A1D6G5M8, A0A1D6GXX9, A0A1D6GYK9, LOC110991262, A0A1D6ICY8, A0A1D6IIS0, LOC103633466, A0A1D6J8H4, A0A1D6JBB7, A0A1D6K4K1, A0A1D6KED8, A0A1D6KNK1, A0A1D6KRV2, A0A1D6L4A8, LOC100285615, LOC103629531, A0A1D6LVU0, A0A1D6LVW3, LOC103630593, A0A1D6MHP9, A0A1D6MLB1, A0A1D6MWQ7, LOC103650831, LOC103651210, A0A1D6NDH5, A0A1D6NEI3, A0A1D6NEI4, A0A1D6NEI5, A0A1D6NKS8, A0A1D6NVJ0, A0A1D6NZ44, A0A1D6PJ88, LOC103653301, A0A1D6Q5B8, LOC103653879, A0A1D6QU75, A0A1R3LYY5, A0A1X7YIK9, B4FV00_MAIZE, Csu31a, B6TW42_MAIZE, C4JBR8_MAIZE, K7TSJ7_MAIZE, K7UNG9_MAIZE, K7VPK3_MAIZE, Pco137326, K7W8V9_MAIZE
Mixed, incl. Cortical actin cytoskeleton, and Glucomannan 4-beta-mannosyltransferase activity: LOC103638058, A0A1D6DYZ7, A0A1D6E3T8, A0A1D6E8P3, A0A1D6EHP0, A0A1D6ELQ2, A0A1D6F098, A0A1D6FK99, LOC100384768, A0A1D6G5M8, A0A1D6GXX9, A0A1D6GYK9, LOC110991262, A0A1D6IIS0, LOC103633466, A0A1D6J8H4, A0A1D6JBB7, A0A1D6K4K1, A0A1D6KED8, A0A1D6KNK1, A0A1D6KRV2, A0A1D6L4A8, LOC100285615, LOC103629531, A0A1D6LVU0, A0A1D6LVW3, LOC103630593, A0A1D6MHP9, A0A1D6MWQ7, LOC103650831, LOC103651210, A0A1D6NDH5, A0A1D6NEI3, A0A1D6NEI4, A0A1D6NEI5, A0A1D6NKS8, A0A1D6NVJ0, A0A1D6NZ44, A0A1D6PJ88, LOC103653301, LOC103653879, A0A1D6QU75, A0A1R3LYY5, B4FV00_MAIZE, Csu31a, B6TW42_MAIZE, C4JBR8_MAIZE, K7TSJ7_MAIZE, K7UNG9_MAIZE, K7VPK3_MAIZE, Pco137326, K7W8V9_MAIZE
Mixed, incl. Cortical actin cytoskeleton, and Glucomannan 4-beta-mannosyltransferase activity: A0A1D6EHP0, A0A1D6ELQ2, A0A1D6F098, A0A1D6G5M8, LOC110991262, A0A1D6IIS0, A0A1D6JBB7, A0A1D6K4K1, A0A1D6KED8, A0A1D6KNK1, A0A1D6L4A8, LOC100285615, LOC103629531, A0A1D6LVW3, A0A1D6MWQ7, LOC103650831, A0A1D6NEI4, A0A1D6NEI5, LOC103653301, LOC103653879, A0A1D6QU75, A0A1R3LYY5, B4FV00_MAIZE, Csu31a, C4JBR8_MAIZE, K7UNG9_MAIZE, Pco137326, K7W8V9_MAIZE
Mixed, incl. Cortical actin cytoskeleton, and Domain of unknown function DUF4408: A0A1D6F098, A0A1D6G5M8, LOC110991262, A0A1D6IIS0, A0A1D6K4K1, A0A1D6KED8, A0A1D6KNK1, A0A1D6L4A8, LOC100285615, LOC103629531, A0A1D6MWQ7, LOC103650831, A0A1D6NEI4, LOC103653879, A0A1D6QU75, A0A1R3LYY5, B4FV00_MAIZE, Csu31a, Pco137326, K7W8V9_MAIZE
Cortical actin cytoskeleton, and Domain of unknown function DUF4408: A0A1D6F098, A0A1D6G5M8, LOC110991262, A0A1D6IIS0, A0A1D6K4K1, A0A1D6KNK1, A0A1D6L4A8, LOC100285615, LOC103629531, A0A1D6MWQ7, LOC103650831, LOC103653879, A0A1D6QU75, Csu31a
Formin Homology 2 Domain, and Fasciclin-like arabinogalactan protein, group A: A0A1D6KED8, A0A1D6NEI4, A0A1R3LYY5, B4FV00_MAIZE, Pco137326, K7W8V9_MAIZE
Cortical actin cytoskeleton, and Zinc finger C2H2-type: A0A1D6EHP0, A0A1D6JBB7, A0A1D6LVW3, LOC103653301, C4JBR8_MAIZE, K7UNG9_MAIZE
Mixed, incl. SIT4 phosphatase-associated protein, and Glycosyl transferase family 2: LOC103638058, A0A1D6DYZ7, A0A1D6E3T8, A0A1D6E8P3, A0A1D6FK99, LOC100384768, A0A1D6GXX9, LOC103633466, A0A1D6J8H4, A0A1D6KRV2, A0A1D6LVU0, LOC103630593, A0A1D6MHP9, LOC103651210, A0A1D6NDH5, A0A1D6NKS8, A0A1D6NVJ0, A0A1D6NZ44, A0A1D6PJ88, B6TW42_MAIZE, K7TSJ7_MAIZE, K7VPK3_MAIZE
Mixed, incl. SIT4 phosphatase-associated protein, and Glycosyl transferase family 2: LOC103638058, A0A1D6DYZ7, A0A1D6E8P3, LOC100384768, A0A1D6GXX9, LOC103633466, A0A1D6J8H4, A0A1D6LVU0, LOC103630593, A0A1D6MHP9, LOC103651210, A0A1D6NDH5, A0A1D6NKS8, A0A1D6NVJ0, A0A1D6NZ44, B6TW42_MAIZE, K7TSJ7_MAIZE
Mixed, incl. SIT4 phosphatase-associated protein, and Glucomannan 4-beta-mannosyltransferase activity: LOC103638058, A0A1D6DYZ7, A0A1D6E8P3, LOC100384768, A0A1D6GXX9, A0A1D6J8H4, A0A1D6LVU0, A0A1D6MHP9, LOC103651210, A0A1D6NKS8, A0A1D6NZ44, K7TSJ7_MAIZE
Mixed, incl. SIT4 phosphatase-associated protein, and Leucine Rich Repeat: LOC103638058, A0A1D6DYZ7, A0A1D6E8P3, A0A1D6J8H4, A0A1D6MHP9, LOC103651210, A0A1D6NKS8
Mixed, incl. Zinc-binding RING-finger, and Microtubule minus-end: A0A1D6DYJ8, A0A1D6EET2, A0A1D6ENL4, A0A1D6ET79, A0A1D6FQN1, A0A1D6H1N6, A0A1D6I692, A0A1D6ICK4, A0A1D6J1T2, A0A1D6JMY7, A0A1D6KA94, A0A1D6KJD2, A0A1D6LBX3, A0A1D6LVL2, A0A1D6LVL4, A0A1D6M1A2, A0A1D6NRU4, A0A1D6PB84, A0A1D6PC68, A0A1D6Q1K8, K7TY00_MAIZE
Mixed, incl. Zinc-binding RING-finger, and Microtubule minus-end: A0A1D6EET2, A0A1D6ENL4, A0A1D6ET79, A0A1D6FQN1, A0A1D6I692, A0A1D6JMY7, A0A1D6KA94, A0A1D6KJD2, A0A1D6LVL2, A0A1D6LVL4, A0A1D6M1A2, A0A1D6NRU4, A0A1D6PB84, A0A1D6PC68, A0A1D6Q1K8
Mixed, incl. Microtubule minus-end, and Zinc-binding RING-finger: A0A1D6ENL4, A0A1D6FQN1, A0A1D6KA94, A0A1D6KJD2, A0A1D6LVL2, A0A1D6LVL4, A0A1D6M1A2, A0A1D6NRU4, A0A1D6PB84, A0A1D6PC68
Microtubule minus-end, and Munc13 homology 1: A0A1D6FQN1, A0A1D6LVL2, A0A1D6LVL4, A0A1D6M1A2, A0A1D6NRU4
Mixed, incl. Gamma interferon inducible lysosomal thiol reductase GILT, and Armadillo: A0A1D6EXT0, LOC103647786, A0A1D6G8Z6, A0A1D6HMD6, A0A1D6IFG5, LOC100284324, A0A1D6JF71, A0A1D6JZL0, A0A1D6JZL1, A0A1D6KNC7, A0A1D6KV87, A0A1D6LEM9, A0A1D6M7K6, A0A1D6MDH8, LOC103649890, A0A1D6N6H7, A0A1D6PI80, A0A1D6PXB6, B4FR38_MAIZE, Si660056a04, Pco064025, Pco060262
Mixed, incl. Gamma interferon inducible lysosomal thiol reductase GILT, and Saccharopine dehydrogenase-like, C-terminal: A0A1D6EXT0, A0A1D6G8Z6, A0A1D6HMD6, A0A1D6IFG5, A0A1D6JZL0, A0A1D6JZL1, A0A1D6KV87, A0A1D6LEM9, A0A1D6M7K6, A0A1D6MDH8, LOC103649890, A0A1D6N6H7, A0A1D6PI80, B4FR38_MAIZE, Si660056a04, Pco064025
Mixed, incl. Gamma interferon inducible lysosomal thiol reductase GILT, and Saccharopine dehydrogenase-like, C-terminal: A0A1D6G8Z6, A0A1D6HMD6, A0A1D6IFG5, A0A1D6JZL0, A0A1D6JZL1, A0A1D6KV87, A0A1D6M7K6, A0A1D6MDH8, LOC103649890, A0A1D6PI80, Si660056a04
Gamma interferon inducible lysosomal thiol reductase GILT, and Saccharopine dehydrogenase-like, C-terminal: A0A1D6G8Z6, A0A1D6HMD6, A0A1D6JZL0, A0A1D6JZL1, A0A1D6KV87, A0A1D6PI80
Mixed, incl. GRAS domain family, and EF hand: LOC103647799, A0A1D6HBY3, LOC100279420, A0A1D6HS39, LOC103632317, A0A1D6IIN9, A0A1D6JAZ1, A0A1D6LXS6, LOC103630560, A0A1D6ML77, A0A1D6NUT9, A0A1X7YHU4, Umc2252, GRAS80, GRAS11, C4J039_MAIZE
Mixed, incl. EF hand, and GRAS domain family: LOC103647799, A0A1D6HBY3, LOC100279420, LOC103632317, A0A1D6JAZ1, LOC103630560, A0A1X7YHU4, Umc2252, GRAS80, GRAS11, C4J039_MAIZE
ABC transporters, and GRAS domain family: LOC103647799, LOC103632317, LOC103630560, Umc2252, GRAS11, C4J039_MAIZE
Mixed, incl. VQ motif-containing protein 8/17/18/20/21/25, and Auxin metabolic process: A0A1D6E658, LOC100281832, A0A1D6F9X2, A0A1D6FI94, A0A1D6G324, A0A1D6G5N4, A0A1D6GFX6, A0A1D6GQI9, A0A1D6GR59, A0A1D6H8W1, A0A1D6HA56, A0A1D6HDH6, A0A1D6HEZ4, A0A1D6HSQ0, A0A1D6HSQ1, A0A1D6J6S7, A0A1D6J7N9, A0A1D6JEF4, A0A1D6KKS4, A0A1D6KV88, A0A1D6L373, A0A1D6L704, A0A1D6LTR7, A0A1D6M3G4, A0A1D6M7Z7, A0A1D6MHP5, A0A1D6N0E6, TIDP2949, A0A1D6NEC3, A0A1D6P0X2, A0A1D6PZD5, A0A1D6Q423, A0A1D6Q583, A0A1D6QSP6, B4FJS3_MAIZE, B4FUT1_MAIZE, B4G0G3_MAIZE, B4G0P7_MAIZE, C4J3E2_MAIZE, K7TFW8_MAIZE, K7TJX6_MAIZE, K7TQX2_MAIZE, K7TXT5_MAIZE, K7UZ52_MAIZE, K7V3U5_MAIZE, K7VEU0_MAIZE, K7VNV5_MAIZE
Mixed, incl. VQ motif-containing protein 8/17/18/20/21/25, and Auxin metabolic process: A0A1D6E658, LOC100281832, A0A1D6F9X2, A0A1D6G5N4, A0A1D6GFX6, A0A1D6GQI9, A0A1D6GR59, A0A1D6H8W1, A0A1D6HA56, A0A1D6HDH6, A0A1D6HEZ4, A0A1D6HSQ0, A0A1D6HSQ1, A0A1D6J6S7, A0A1D6JEF4, A0A1D6KKS4, A0A1D6KV88, A0A1D6L704, A0A1D6LTR7, A0A1D6M3G4, A0A1D6M7Z7, A0A1D6MHP5, A0A1D6N0E6, TIDP2949, A0A1D6P0X2, A0A1D6Q423, A0A1D6Q583, A0A1D6QSP6, B4FJS3_MAIZE, B4G0G3_MAIZE, B4G0P7_MAIZE, C4J3E2_MAIZE, K7TFW8_MAIZE, K7TJX6_MAIZE, K7TQX2_MAIZE, K7TXT5_MAIZE, K7UZ52_MAIZE, K7V3U5_MAIZE, K7VEU0_MAIZE
Mixed, incl. Auxin metabolic process, and VQ motif-containing protein 8/17/18/20/21/25: A0A1D6E658, A0A1D6F9X2, A0A1D6G5N4, A0A1D6GQI9, A0A1D6GR59, A0A1D6H8W1, A0A1D6HDH6, A0A1D6HSQ0, A0A1D6JEF4, A0A1D6KKS4, A0A1D6KV88, A0A1D6L704, A0A1D6LTR7, A0A1D6M3G4, A0A1D6M7Z7, A0A1D6MHP5, A0A1D6N0E6, A0A1D6P0X2, A0A1D6Q423, A0A1D6Q583, A0A1D6QSP6, B4FJS3_MAIZE, C4J3E2_MAIZE, K7TFW8_MAIZE, K7TJX6_MAIZE, K7TQX2_MAIZE, K7UZ52_MAIZE
Mixed, incl. Auxin metabolic process, and Copper amine oxidase, catalytic domain: A0A1D6E658, A0A1D6G5N4, A0A1D6GQI9, A0A1D6GR59, A0A1D6H8W1, A0A1D6KKS4, A0A1D6KV88, A0A1D6LTR7, A0A1D6M3G4, A0A1D6M7Z7, A0A1D6MHP5, A0A1D6N0E6, A0A1D6P0X2, A0A1D6Q423, A0A1D6Q583, A0A1D6QSP6, B4FJS3_MAIZE, C4J3E2_MAIZE, K7TFW8_MAIZE, K7TJX6_MAIZE, K7TQX2_MAIZE, K7UZ52_MAIZE
Mixed, incl. Auxin metabolic process, and Gibberellic acid mediated signaling pathway: A0A1D6E658, A0A1D6GR59, A0A1D6H8W1, A0A1D6KV88, A0A1D6M3G4, A0A1D6M7Z7, A0A1D6MHP5, A0A1D6P0X2, A0A1D6Q583, A0A1D6QSP6, B4FJS3_MAIZE, C4J3E2_MAIZE, K7TFW8_MAIZE, K7TJX6_MAIZE, K7TQX2_MAIZE, K7UZ52_MAIZE
Nuclear exosome (RNase complex), and Exoribonuclease II activity: A0A096TT32, A0A1D6DZS0, A0A1D6FJV7, A0A1D6G0V6, A0A1D6GBH8, A0A1D6GD35, A0A1D6GX62, LOC103627701, A0A1D6HP97, A0A1D6I3J0, A0A1D6I819, A0A1D6ICX7, A0A1D6IKI0, A0A1D6INF2, A0A1D6JP11, A0A1D6KJQ6, A0A1D6KK97, LOC100383056, A0A1D6KVS8, A0A1D6L680, A0A1D6LT60, A0A1D6MME3, A0A1D6N5E6, A0A1D6N7E6, LOC103651400, A0A1D6NLY0, A0A1D6NR03, A0A1D6NZS0, A0A1D6P140, A0A1D6PYF0, A0A1D6PYF2, A0A1D6Q068, A0A1D6Q4T8, A0A1R3MJK5, B4FVR4_MAIZE, B4G0W6_MAIZE, B6T7D6_MAIZE, Cl19897_1, K7UA17_MAIZE, K7V4Z5_MAIZE, K7W7N9_MAIZE
Mixed, incl. Copper amine oxidase, catalytic domain, and Eukaryotic aspartyl protease: A0A1D6G5N4, A0A1D6GQI9, A0A1D6KKS4, A0A1D6LTR7, A0A1D6N0E6, A0A1D6Q423
VQ motif-containing protein 8/17/18/20/21/25, and Cellular heat acclimation: A0A1D6F9X2, A0A1D6HDH6, A0A1D6HSQ0, A0A1D6JEF4, A0A1D6L704
VQ motif-containing protein 8/17/18/20/21/25: LOC100281832, A0A1D6GFX6, A0A1D6HA56, A0A1D6HSQ1, A0A1D6J6S7, TIDP2949, B4G0G3_MAIZE, K7TXT5_MAIZE, K7V3U5_MAIZE, K7VEU0_MAIZE
Nuclear exosome (RNase complex), and Exoribonuclease II activity: A0A096TT32, A0A1D6FJV7, A0A1D6G0V6, A0A1D6GBH8, A0A1D6GD35, A0A1D6GX62, A0A1D6HP97, A0A1D6I3J0, A0A1D6I819, A0A1D6ICX7, A0A1D6IKI0, A0A1D6JP11, A0A1D6KK97, LOC100383056, A0A1D6KVS8, A0A1D6L680, A0A1D6LT60, A0A1D6N5E6, A0A1D6N7E6, LOC103651400, A0A1D6NLY0, A0A1D6NR03, A0A1D6NZS0, A0A1D6P140, A0A1D6PYF0, A0A1D6PYF2, A0A1D6Q068, A0A1D6Q4T8, A0A1R3MJK5, B4FVR4_MAIZE, B4G0W6_MAIZE, B6T7D6_MAIZE, Cl19897_1, K7UA17_MAIZE, K7V4Z5_MAIZE, K7W7N9_MAIZE
Negative regulation of gibberellic acid mediated signaling pathway, and VQ motif-containing protein 8/17/18/20/21/25: A0A1D6GFX6, A0A1D6HA56, A0A1D6HSQ1, TIDP2949, K7V3U5_MAIZE
Mixed, incl. Inositol tetrakisphosphate 1-kinase activity, and Tr-type G domain, conserved site: A0A1D6FI94, A0A1D6G324, A0A1D6J7N9, A0A1D6L373, A0A1D6NEC3, A0A1D6PZD5, B4FUT1_MAIZE, K7VNV5_MAIZE
Nuclear exosome (RNase complex): A0A1D6FJV7, A0A1D6G0V6, A0A1D6GBH8, A0A1D6GD35, A0A1D6GX62, A0A1D6HP97, A0A1D6I819, A0A1D6IKI0, A0A1D6JP11, A0A1D6KK97, LOC100383056, A0A1D6KVS8, A0A1D6L680, A0A1D6LT60, A0A1D6N5E6, A0A1D6N7E6, LOC103651400, A0A1D6NLY0, A0A1D6NR03, A0A1D6NZS0, A0A1D6P140, A0A1D6PYF0, A0A1D6PYF2, A0A1D6Q068, A0A1R3MJK5, B4FVR4_MAIZE, B4G0W6_MAIZE, B6T7D6_MAIZE, Cl19897_1, K7V4Z5_MAIZE
Mixed, incl. Plastid fission, and Peptidyl-proline 4-dioxygenase activity: A0A1D6E1S7, A0A1D6EA98, A0A1D6ED36, A0A1D6EDJ7, A0A1D6EHP3, A0A1D6FJ23, A0A1D6G1L4, A0A1D6GAD4, A0A1D6GFB9, A0A1D6GG72, A0A1D6GI46, Cl55469_1, A0A1D6HXG0, Pco101952, TIDP3162, A0A1D6IAQ3, A0A1D6JBQ3, A0A1D6K8T8, A0A1D6KJ02, LOC100281421, LOC103645201, A0A1D6KRT5, A0A1D6KX96, A0A1D6L5N5, A0A1D6LXF0, A0A1D6M2U0, A0A1D6M6A6, A0A1D6M707, A0A1D6NAM7, LOC103651248, A0A1D6NEN4, A0A1D6NWD3, A0A1D6P344, A0A1D6PT25, A0A1X7YEB1, B4FHS8_MAIZE, B4FK62_MAIZE, B4FKG4_MAIZE, B4FM98_MAIZE, B4FPT5_MAIZE, Pco129047a, Chs1, IDP2388, B6UBK1_MAIZE, C0HI22_MAIZE, C0P750_MAIZE, C0PFX9_MAIZE, C4J0U6_MAIZE, K7TNL4_MAIZE, K7TV33_MAIZE
Mixed, incl. Peptidyl-proline 4-dioxygenase activity, and Possible plasma membrane-binding motif in junctophilins, PIP-5-kinases and protein kinases.: A0A1D6EA98, A0A1D6ED36, A0A1D6EDJ7, A0A1D6FJ23, A0A1D6G1L4, A0A1D6GAD4, A0A1D6GFB9, A0A1D6GI46, Cl55469_1, A0A1D6HXG0, Pco101952, TIDP3162, A0A1D6K8T8, A0A1D6KJ02, LOC103645201, A0A1D6KRT5, A0A1D6KX96, A0A1D6L5N5, A0A1D6LXF0, A0A1D6M6A6, A0A1D6M707, A0A1D6NAM7, LOC103651248, A0A1D6NEN4, A0A1D6NWD3, A0A1D6P344, A0A1X7YEB1, B4FHS8_MAIZE, B4FKG4_MAIZE, B4FM98_MAIZE, B4FPT5_MAIZE, Pco129047a, IDP2388, B6UBK1_MAIZE, C0PFX9_MAIZE, K7TNL4_MAIZE, K7TV33_MAIZE
Mixed, incl. Possible plasma membrane-binding motif in junctophilins, PIP-5-kinases and protein kinases., and Prolyl 4-hydroxylase: A0A1D6EA98, A0A1D6G1L4, A0A1D6GAD4, A0A1D6GFB9, A0A1D6GI46, Cl55469_1, A0A1D6HXG0, Pco101952, TIDP3162, A0A1D6K8T8, A0A1D6KJ02, LOC103645201, A0A1D6KRT5, A0A1D6KX96, A0A1D6L5N5, A0A1D6LXF0, A0A1D6M6A6, A0A1D6M707, LOC103651248, A0A1D6NEN4, A0A1D6NWD3, A0A1D6P344, A0A1X7YEB1, B4FKG4_MAIZE, B4FM98_MAIZE, B4FPT5_MAIZE, Pco129047a, IDP2388, B6UBK1_MAIZE, C0PFX9_MAIZE, K7TNL4_MAIZE, K7TV33_MAIZE
Mixed, incl. Possible plasma membrane-binding motif in junctophilins, PIP-5-kinases and protein kinases., and Prolyl 4-hydroxylase: A0A1D6EA98, A0A1D6G1L4, A0A1D6GAD4, A0A1D6GFB9, A0A1D6GI46, Pco101952, TIDP3162, A0A1D6KJ02, LOC103645201, A0A1D6KRT5, A0A1D6KX96, A0A1D6L5N5, A0A1D6LXF0, A0A1D6M6A6, A0A1D6NEN4, A0A1D6NWD3, A0A1D6P344, A0A1X7YEB1, B4FKG4_MAIZE, B4FM98_MAIZE, B4FPT5_MAIZE, Pco129047a, B6UBK1_MAIZE, C0PFX9_MAIZE, K7TV33_MAIZE
Nuclear exosome (RNase complex): A0A1D6FJV7, A0A1D6G0V6, A0A1D6GD35, A0A1D6GX62, A0A1D6HP97, A0A1D6I819, A0A1D6IKI0, A0A1D6JP11, A0A1D6KK97, LOC100383056, A0A1D6L680, A0A1D6LT60, A0A1D6N5E6, A0A1D6N7E6, LOC103651400, A0A1D6NLY0, A0A1D6NR03, A0A1D6NZS0, A0A1D6PYF2, A0A1D6Q068, B4FVR4_MAIZE, B4G0W6_MAIZE, B6T7D6_MAIZE, Cl19897_1, K7V4Z5_MAIZE
